Glycogen biosynthesis in Pachycephala philippinensis

Class: Glycan biosynthesis. Proteins placed by automatic annotation (unreviewed entries).

Member: glycogen(starch) synthase (EC 2.4.1.11). Genes: Gys2 (PACPHI_R05080, A0A7K9PLW5)
  [(1->4)-alpha-D-glucosyl](n) + UDP-alpha-D-glucose = [(1->4)-alpha-D-glucosyl](n+1) + UDP + H(+) [RHEA:18549]
Member: UTP--glucose-1-phosphate uridylyltransferase (EC 2.7.7.9). Genes: Ugp2 (PACPHI_R10912, A0A7K9PJS7)
  alpha-D-glucose 1-phosphate + UTP + H(+) = UDP-alpha-D-glucose + diphosphate [RHEA:19889]
